Organism: Capsicum annuum
Source: MapMan bin assignment (PLAZA 5.0)

Genes assigned to this bin (2):
- CAN.G1072.4
- CAN.G2529.1

MapMan bin: Cellular respiration > oxidative phosphorylation > NADH dehydrogenase complex > module N (electron input) > component NQO2
Identifier: 2.4.1.1.2
Parent bin: Cellular respiration > oxidative phosphorylation > NADH dehydrogenase complex > module N (electron input)
